Tryptophan metabolism - Neisseria wadsworthii
KEGG pathway nwd00380
Organism: Neisseria wadsworthii (Prokaryotes > Bacteria > Betaproteobacteria > Neisseria)
The steps and any description are KEGG's general ones. This genome's genes are matched to them by orthology.
Class: Metabolism > Amino acid metabolism

Reactions:
- 2-Aminomuconate semialdehyde => 2-Aminomuconate. 2-Aminomuconate semialdehyde + NAD+ + H2O <=> 2-Aminomuconate + H+ + NADH (R03889, EC 1.2.1.32). Catalysed by aminomuconate-semialdehyde/2-hydroxymuconate-6-semialdehyde dehydrogenase: H3L96_04750.
- 3-Hydroxyanthranilate => Cinnavalininate. 2 3-Hydroxyanthranilate + 4 Oxygen <=> Cinnavalininate + 2 Superoxide + 2 Hydrogen peroxide + 2 H+ (R02670, EC 1.11.1.6). Catalysed by catalase: H3L96_05855.
- Indole-3-acetaldehyde => Indole-3-acetate. Indole-3-acetaldehyde + NAD+ + H2O <=> Indole-3-acetate + NADH + H+ (R02678, EC 1.2.1.3). Catalysed by aldehyde dehydrogenase (NAD+): H3L96_06235.
- 2-Oxoadipate => Glutaryl-CoA. 2-Oxoadipate + CoA + NAD+ <=> Glutaryl-CoA + CO2 + NADH + H+ (R01933, EC 1.2.1.-). Catalysed by dihydrolipoyl dehydrogenase: H3L96_05790, lpdA (H3L96_09715), lpdA (H3L96_10840); 2-oxoglutarate dehydrogenase E2 component (dihydrolipoamide succinyltransferase): odhB (H3L96_10830).
- Acetoacetyl-CoA => Acetyl-CoA. 2 Acetyl-CoA <=> CoA + Acetoacetyl-CoA (R00238, EC 2.3.1.9). Catalysed by acetyl-CoA C-acetyltransferase: H3L96_09620.
- 5-Hydroxyindoleacetaldehyde => 5-Hydroxyindoleacetate. 5-Hydroxyindoleacetaldehyde + NAD+ + H2O <=> 5-Hydroxyindoleacetate + H+ + NADH (R04903, EC 1.2.1.3). Catalysed by aldehyde dehydrogenase (NAD+): H3L96_06235.
